# Carbohydrate metabolism > sucrose metabolism > triose-phosphate translocation > triose phosphate:phosphate translocator

Organism: Brassica oleracea
Source: MapMan bin assignment (PLAZA 5.0)

Genes assigned to this bin (2):
- BolC2t10755H
- BolC7t43471H

Identifier: 3.1.1.1
Parent bin: Carbohydrate metabolism > sucrose metabolism > triose-phosphate translocation
